Organism: Mus musculus
Source: Rat Genome Database disease ontology annotations
Evidence codes: ISO sequence orthology

Genes annotated directly (2):
- Hpgd (hydroxyprostaglandin dehydrogenase 15 (NAD)): ISO from CTD PMID:11352223
- Ret (ret proto-oncogene): ISO from CTD PMID:7915165

Further genes annotated to more specific terms (4):
- Esr2 (estrogen receptor 2 (beta))
- Men1 (multiple endocrine neoplasia 1)
- Ntrk1 (neurotrophic tyrosine kinase, receptor, type 1)
- Prlr (prolactin receptor)

Disease: Medullary Carcinomas
A carcinoma composed mainly of epithelial elements with little or no stroma. Medullary carcinomas of the breast constitute 5%-7% of all mammary carcinomas; medullary carcinomas of the thyroid comprise 3%-10% of all thyroid malignancies. (From Dorland, 27th ed; DeVita Jr et al., Cancer: Principles & Practice of Oncology, 3d ed, p1141; Segen, Dictionary of Modern Medicine, 1992)
Identifier: DOID:9006195
Synonyms: Medullary Carcinoma
Parent terms: is a neuroendocrine carcinoma; is a Ductal, Lobular, and Medullary Neoplasms
Child terms with annotated genes: medullary thyroid carcinoma (5)
